Organism: Miscanthus sinensis
Source: MapMan bin assignment (PLAZA 5.0)

Catalytic component NAA20 (2):
Misin01G116400, Misin02G103700

Auxiliary component NAA25 (2):
Misin16G106200, Misin17G108400

MapMan bin: Protein modification > acetylation > NatB N-terminal acetylase complex
Identifier: 18.2.2
Parent bin: Protein modification > acetylation
Child terms with annotated genes: Protein modification > acetylation > NatB N-terminal acetylase complex > catalytic component NAA20 (2); Protein modification > acetylation > NatB N-terminal acetylase complex > auxiliary component NAA25 (2)
